Organism: Brevinematales bacterium NS, genome GCA_025266855.1 (Spirochaetota); 5 of 9 orthologous groups of one pathway present.

- LpxA, Acyl-[acyl carrier protein]--UDP-N-acetylglucosamine O-acyltransferase (COG1043; EC 2.3.1.129): BREVNS_1349 (QJR22099.1, 260 aa)
  a (3R)-hydroxyacyl-[ACP] + UDP-N-acetyl-alpha-D-glucosamine = a UDP-3-O-[(3R)-3-hydroxyacyl]-N-acetyl-alpha-D-glucosamine + holo-[ACP]
- LpxC, UDP-3-O-acyl-N-acetylglucosamine deacetylase (COG0774; EC 3.5.1.108): BREVNS_1886 (QJR22636.1, 310 aa)
  a UDP-3-O-[(3R)-3-hydroxyacyl]-N-acetyl-alpha-D-glucosamine + H2O = a UDP-3-O-[(3R)-3-hydroxyacyl]-alpha-D-glucosamine + acetate
- LpxD, UDP-3-O-[3-hydroxymyristoyl] glucosamine N-acyltransferase (COG1044; EC 2.3.1.191): BREVNS_0322 (QJR21072.1, 336 aa)
  a UDP-3-O-[(3R)-3-hydroxyacyl]-alpha-D-glucosamine + a (3R)-hydroxyacyl-[ACP] = a UDP-2-N,3-O-bis[(3R)-3-hydroxyacyl]-alpha-D-glucosamine + holo-[ACP] + H(+)
- LpxB, Lipid A disaccharide synthetase (COG0763; EC 2.4.1.182): BREVNS_1350 (QJR22100.1, 380 aa)
  a lipid X + a UDP-2-N,3-O-bis[(3R)-3-hydroxyacyl]-alpha-D-glucosamine = a lipid A disaccharide + UDP + H(+)
- LpxP, Palmitoleoyl-ACP: Kdo2-lipid-IV acyltransferase (COG1560; EC 2.3.1.242): BREVNS_0619 (QJR21369.1, 318 aa)
  (9Z)-hexadecenoyl-[ACP] + alpha-Kdo-(2->4)-alpha-Kdo-(2->6)-lipid IVA (E. coli) = (9Z)-hexadecenoyl-(Kdo)2-lipid IVA (E. coli) + holo-[ACP]
Not found in this genome: LpxK (COG1663), KdsA (COG2877), KdsB (COG1212), KdtA (COG1519)

Pathway or system: Lipid A biosynthesis.
